FoF1-type ATP synthase in Neptunomonas concharum JCM17730

Genome GCF_008630635.1 (Gammaproteobacteria); 9 of 12 orthologous groups present.

- AtpA, FoF1-type ATP synthase, alpha subunit (COG0056; EC 7.1.2.2): F0U83_RS16790 (WP_138985891.1, 514 aa)
- AtpD, FoF1-type ATP synthase, beta subunit (COG0055; EC 7.1.2.2): F0U83_RS16780 (WP_138985889.1, 458 aa)
- AtpG, FoF1-type ATP synthase, gamma subunit (COG0224; EC 7.1.2.2): F0U83_RS16785 (WP_138985890.1, 287 aa)
- AtpH, FoF1-type ATP synthase, delta subunit (COG0712; EC 7.1.2.2): F0U83_RS16795 (WP_138985892.1, 178 aa)
- AtpC, FoF1-type ATP synthase, epsilon subunit (COG0355; EC 7.1.2.2): F0U83_RS16775 (WP_138985888.1, 141 aa)
- AtpB, FoF1-type ATP synthase, membrane subunit a (COG0356; EC 7.1.2.2): F0U83_RS16810 (WP_138985895.1, 278 aa)
- AtpF, FoF1-type ATP synthase, membrane subunit b or b' (COG0711; EC 7.1.2.2): F0U83_RS16800 (WP_138985893.1, 156 aa)
- AtpE, FoF1-type ATP synthase, membrane subunit c/Archaeal/vacuolar-type H+-ATPase, subunit K (COG0636; EC 7.1.2.2): F0U83_RS16805 (WP_138985894.1, 78 aa)
- AtpI, FoF1-type ATP synthase accessory protein AtpI (COG3312; EC 7.1.2.2): F0U83_RS16815 (WP_138985896.1, 138 aa)
Not found in this genome: AtpZ (COG5336), Atp1 (COG5756), AtpR (COG5757)
